One subsystem of KBase model GCF_001420995.1, a genome-scale metabolic model of Pseudonocardia sp. EC080619-01: 3 reactions and 3 genes.
The model file names no subsystems; reactions are grouped by the subsystem or pathway that their identifiers have in BiGG, VMH, KEGG or MetaCyc, so a group may be only a fragment of its pathway.

reaction | equation | compartment | EC | gene rule | PMID
salicylate,NADH:oxygen oxidoreductase (1-hydroxylating,decarboxylating) | NADH + O2 + 2 H+ + 3-Methylsalicylate => H2O + NAD + CO2 + 3-Methylcatechol | cytosol | 1.14.13.1 | AD017_RS10000 and AD017_RS08760 and AD017_RS12485 | -
salicylate,NADH:oxygen oxidoreductase (1-hydroxylating,decarboxylating) | NADH + O2 + 2 H+ + m-Cresotic acid => H2O + NAD + CO2 + 4-Methylcatechol | cytosol | 1.14.13.1 | AD017_RS10000 and AD017_RS08760 and AD017_RS12485 | -
salicylate,NADH:oxygen oxidoreductase (1-hydroxylating,decarboxylating) | NADH + O2 + 2 H+ + 4-Hydroxymethylsalicylate => H2O + NAD + CO2 + 4-Hydroxymethylcatechol | cytosol | 1.14.13.1 | AD017_RS10000 and AD017_RS08760 and AD017_RS12485 | -

Genes: AD017_RS10000, AD017_RS08760, AD017_RS12485

Subsystem: Naphthalene degradation